Malonyl-CoA biosynthesis in Leptotrombidium deliense

Class: Lipid metabolism. Proteins placed by automatic annotation (unreviewed entries).

Sub-pathway: malonyl-CoA from acetyl-CoA
Step 1 of 1: biotin carboxylase (EC 6.3.4.14); acetyl-CoA carboxylase (EC 6.4.1.2). Genes: B4U80_02880 (A0A443SLS4)
  N(6)-biotinyl-L-lysyl-[protein] + hydrogencarbonate + ATP = N(6)-carboxybiotinyl-L-lysyl-[protein] + ADP + phosphate + H(+) [RHEA:13501]
  hydrogencarbonate + acetyl-CoA + ATP = malonyl-CoA + ADP + phosphate + H(+) [RHEA:11308]
